A KEGG organism pathway
Organism: Agrobacterium tumefaciens H13-3 (Prokaryotes > Bacteria > Alphaproteobacteria > Agrobacterium)
The steps and any description are KEGG's general ones. This genome's genes are matched to them by orthology.

Genes
  AGROH133_10154: acetyltransferase [K03818; EC 2.3.1.-]
  AGROH133_10169: undecaprenyl-phosphate alpha-N-acetylglucosaminyltransferase [K02851; EC 2.7.8.33, 2.7.8.35]
  AGROH133_02954: exopolysaccharide production protein [K20997]
  cysE (AGROH133_06359): Serine acetyltransferase [K00640; EC 2.3.1.30]
  AGROH133_11220: exopolysaccharide production protein ExoY [K16566]
  AGROH133_12814: putative glycosyl transferase [K16557; EC 2.4.-.-]
  AGROH133_12818: putative glucosyltransferase protein [K16558; EC 2.-.-.-]
  AGROH133_12813: succinoglycan biosynthesis protein ExoM [K16556; EC 2.4.-.-]
  AGROH133_11771: acetyltransferase [K16568]
  AGROH133_12812: succinoglycan biosynthesis glycosyltransferase [K16555; EC 2.4.-.-]
  AGROH133_12849: succinoglycan biosynthesis glycosyltransferase [K16564; EC 2.4.-.-]
  AGROH133_12846: succinoglycan biosynthesis protein [K16562; EC 2.4.-.-]
  AGROH133_12821: succinoglycan biosynthesis protein [K16560]
  AGROH133_12847: succinoglycan biosynthesis protein [K16563]

This pathway is Exopolysaccharide biosynthesis - Agrobacterium tumefaciens H13-3.
KEGG pathway agr00543
Class: Metabolism > Glycan biosynthesis and metabolism
